Methylococcus sp. ANG
=====================

Carbohydrate-active enzymes of this genome, by CAZy family (locus or protein name [GenBank protein]).
Taxonomy ID: 3231903
Lineage: cellular organisms; Bacteria; Pseudomonadati; Pseudomonadota; Gammaproteobacteria; Methylococcales; Methylococcaceae; Methylococcus; unclassified Methylococcus
Glycoside Hydrolases (GH) in 33 proteins; GlycosylTransferases (GT) in 67 proteins; Carbohydrate Esterases (CE) in 2 proteins; Carbohydrate-Binding Modules (CBM) in 8 proteins

GH1 (1): ABZN20_01780 [XCV39295.1]
GH3 (1): ABZN20_07125 (NagZ) [XCV40295.1]
GH5+CBM2+CBM2 (1): ABZN20_13730 [XCV37770.1]
GH13 (2): ABZN20_16490 [XCV38290.1]; ABZN20_07830 [XCV40430.1]
GH23 (6): ABZN20_07240 [XCV40318.1]; ABZN20_14880 [XCV37985.1]; ABZN20_02180 [XCV39365.1]; ABZN20_10020 [XCV37073.1]; ABZN20_03205 [XCV39564.1]; ABZN20_04935 [XCV39887.1]
GH23+CBM50 (1): ABZN20_07375 [XCV40345.1]
GH24 (1): ABZN20_13505 (fragment) [XCV40896.1]
GH35 (1): ABZN20_07835 [XCV40431.1]
GH57 (1): ABZN20_00375 [XCV39027.1]
GH77 (1): ABZN20_02695 (MalQ) [XCV39465.1]
GH94 (1): ABZN20_04120 [XCV39741.1]
GH103 (2): ABZN20_00395 (MltB) [XCV39031.1]; ABZN20_13690 (MltB) [XCV37762.1]
GH171 (1): ABZN20_12000 [XCV37442.1]
GH186 (4): ABZN20_04765 [XCV39853.1]; ABZN20_05800 [XCV40054.1]; ABZN20_14045 [XCV37829.1]; ABZN20_12995 [XCV37631.1]
GH189+GH94 (1): ABZN20_00925 (fragment) [XCV40930.1]
GHnc (3): ABZN20_00390 [XCV39030.1]; ABZN20_09785 [XCV40800.1]; ABZN20_07185 (MltG) [XCV40307.1]
GT1 (3): ABZN20_14120 (fragment) [XCV37844.1]; ABZN20_14125 (fragment) [XCV37845.1]; ABZN20_12430 [XCV37525.1]
GT2 (17): ABZN20_08965 [XCV40650.1]; ABZN20_18400 [XCV38650.1]; ABZN20_03035 [XCV39531.1]; ABZN20_08980 [XCV40653.1]; ABZN20_15940 [XCV38186.1]; ABZN20_05420 [XCV39981.1]; ABZN20_02490 [XCV39425.1]; ABZN20_08975 [XCV40652.1]; ABZN20_05135 [XCV39926.1]; ABZN20_14030 [XCV37827.1]; ABZN20_09795 [XCV40802.1]; ABZN20_03070 [XCV39538.1]; ABZN20_12985 (MdoH) [XCV37629.1]; ABZN20_03030 [XCV39530.1]; ABZN20_02580 [XCV39443.1]; ABZN20_13765 [XCV37777.1]; ABZN20_08970 [XCV40651.1]
GT2+GT2+GT4 (1): ABZN20_16700 [XCV38330.1]
GT4 (20): ABZN20_07850 [XCV40434.1]; ABZN20_18525 [XCV38675.1]; ABZN20_05415 [XCV39980.1]; ABZN20_03040 [XCV39532.1]; ABZN20_03045 [XCV39533.1]; ABZN20_10565 [XCV37179.1]; ABZN20_05430 (fragment) [XCV39983.1]; ABZN20_00320 [XCV39017.1]; ABZN20_09455 [XCV40745.1]; ABZN20_05440 [XCV39985.1]; ABZN20_03065 [XCV39537.1]; ABZN20_18510 [XCV38672.1]; ABZN20_09010 [XCV40658.1]; ABZN20_14090 [XCV37838.1]; ABZN20_10560 [XCV37178.1]; ABZN20_05405 [XCV39978.1]; ABZN20_00330 [XCV39019.1]; ABZN20_14100 [XCV37840.1]; ABZN20_16750 [XCV38340.1]; ABZN20_08985 [XCV40654.1]
GT5 (2): ABZN20_02680 (GlgA) [XCV39462.1]; ABZN20_16485 (GlgA) [XCV38289.1]
GT9 (1): ABZN20_11035 [XCV40881.1]
GT19 (1): ABZN20_17010 (LpxB) [XCV38387.1]
GT21 (2): ABZN20_16080 [XCV38213.1]; ABZN20_17300 [XCV38444.1]
GT25 (1): ABZN20_03090 [XCV39542.1]
GT26 (1): ABZN20_03020 [XCV39528.1]
GT28 (1): ABZN20_10635 (MurG) [XCV37192.1]
GT30 (1): ABZN20_07400 (WaaA) [XCV40350.1]
GT35 (3): ABZN20_16785 [XCV38347.1]; ABZN20_04075 [XCV39733.1]; ABZN20_13465 [XCV37718.1]
GT39 (1): ABZN20_05130 [XCV39925.1]
GT41 (2): ABZN20_07580 [XCV40384.1]; ABZN20_02485 [XCV39424.1]
GT51 (3): ABZN20_01790 (PbpC) [XCV39297.1]; ABZN20_01925 (MrcB) [XCV39319.1]; ABZN20_15150 [XCV38039.1]
GT84 (1): ABZN20_00920 [XCV39133.1]
GT119 (2): ABZN20_10640 (FtsW) [XCV37193.1]; ABZN20_13685 (RodA) [XCV37761.1]
GTnc (2): ABZN20_05455 [XCV39988.1]; ABZN20_05460 (fragment) [XCV39989.1]
CE11 (1): ABZN20_10600 (LpxC) [XCV37186.1]
CEnc+GT2 (1): ABZN20_16705 [XCV38331.1]
CBM2+GH18 (1): ABZN20_11230 [XCV37302.1]
CBM32 (1): ABZN20_09375 [XCV40729.1]
CBM48+GH13 (2): ABZN20_04080 (GlgX) [XCV39734.1]; ABZN20_14965 (GlgX) [XCV38002.1]
CBM50 (1): ABZN20_11835 [XCV37413.1]
CBMnc+GH13 (1): ABZN20_02685 (GlgB) [XCV39463.1]